Organism: Ascodesmis nigricans. Proteins placed by automatic annotation (unreviewed entries).

Sub-pathway: lanosterol from farnesyl diphosphate
Step 1 of 3: squalene synthase (EC 2.5.1.21). Genes: EX30DRAFT_216440 (A0A4S2MZI9)
  2 (2E,6E)-farnesyl diphosphate + NADH + H(+) = squalene + 2 diphosphate + NAD(+) [RHEA:32299]
  2 (2E,6E)-farnesyl diphosphate + NADPH + H(+) = squalene + 2 diphosphate + NADP(+) [RHEA:32295]
Step 2 of 3: squalene monooxygenase (EC 1.14.14.17). Genes: EX30DRAFT_314021 (A0A4S2N6X8)
  squalene + reduced [NADPH--hemoprotein reductase] + O2 = (S)-2,3-epoxysqualene + oxidized [NADPH--hemoprotein reductase] + H2O + H(+) [RHEA:25282]

Pathway: lanosterol biosynthesis (terpene metabolism) in Ascodesmis nigricans.
